L-methionine biosynthesis via salvage pathway in Saccharopolyspora elongata

Class: Amino-acid biosynthesis. Proteins placed by automatic annotation (unreviewed entries).

Sub-pathway: L-methionine from S-methyl-5-thio-alpha-D-ribose 1-phosphate
Step 2 of 6: methylthioribulose 1-phosphate dehydratase (EC 4.2.1.109). Genes: mtnB (E1288_43745, A0A4R4XUQ7)
  5-(methylsulfanyl)-D-ribulose 1-phosphate = 5-methylsulfanyl-2,3-dioxopentyl phosphate + H2O [RHEA:15549]
Step 3 of 6: acireductone synthase (EC 3.1.3.77). Genes: mtnC (E1288_43750, A0A4R4XTU2)
  5-methylsulfanyl-2,3-dioxopentyl phosphate + H2O = 1,2-dihydroxy-5-(methylsulfanyl)pent-1-en-3-one + phosphate [RHEA:21700]
Step 5 of 6: acireductone dioxygenase (Ni(2+)-requiring) (EC 1.13.11.53); acireductone dioxygenase (Fe(2+)-requiring) (EC 1.13.11.54). Genes: mtnD (E1288_43740, A0A4R4XVG9)
  1,2-dihydroxy-5-(methylsulfanyl)pent-1-en-3-one + O2 = 3-(methylsulfanyl)propanoate + CO + formate + 2 H(+) [RHEA:14161]
  1,2-dihydroxy-5-(methylsulfanyl)pent-1-en-3-one + O2 = 4-methylsulfanyl-2-oxobutanoate + formate + 2 H(+) [RHEA:24504]
